One subsystem of AGORA2 Bacteroides fragilis str 3397 T10, a genome-scale metabolic model of Bacteroides fragilis str 3397 T10, version 2.01: 9 reactions and 13 genes.

reaction | equation | compartment | EC | gene rule | PMID
DCMP Deaminase | dCMP + H2O + H+ ⇌ dUMP + Ammonium | cytosol | 3.5.4.12 | Bacteroides_fragilis_str_3397_T10.RAST.CDS.932 | -
5-Nucleotidase (dUMP) | dUMP + H2O → Deoxyuridine + phosphate | cytosol | 3.1.3.5, 3.1.3.89 | (Bacteroides_fragilis_str_3397_T10.RAST.CDS.4390 or Bacteroides_fragilis_str_3397_T10.RAST.CDS.2110 or Bacteroides_fragilis_str_3397_T10.RAST.CDS.4391 or Bacteroides_fragilis_str_3397_T10.RAST.CDS.2943 or Bacteroides_fragilis_str_3397_T10.RAST.CDS.6458 or Bacteroides_fragilis_str_3397_T10.RAST.CDS.5561 or Bacteroides_fragilis_str_3397_T10.RAST.CDS.160) or (Bacteroides_fragilis_str_3397_T10.RAST.CDS.4573 or Bacteroides_fragilis_str_3397_T10.RAST.CDS.1314) | -
DUTP Diphosphatase | dUTP + H2O → dUMP + H+ + Diphosphate | cytosol | 3.6.1.-, 3.6.1.23, 3.6.1.9 | Bacteroides_fragilis_str_3397_T10.RAST.CDS.1265 or Bacteroides_fragilis_str_3397_T10.RAST.CDS.4129 | -
5-Nucleotidase (UMP) | H2O + UMP → phosphate + Uridine | cytosol | 3.1.3.5 | Bacteroides_fragilis_str_3397_T10.RAST.CDS.160 or Bacteroides_fragilis_str_3397_T10.RAST.CDS.6458 or Bacteroides_fragilis_str_3397_T10.RAST.CDS.5561 or Bacteroides_fragilis_str_3397_T10.RAST.CDS.2943 or Bacteroides_fragilis_str_3397_T10.RAST.CDS.4391 or Bacteroides_fragilis_str_3397_T10.RAST.CDS.2110 or Bacteroides_fragilis_str_3397_T10.RAST.CDS.4390 | -
5-Nucleotidase (dCMP) | dCMP + H2O → Deoxycytidine + phosphate | cytosol | 3.1.3.5, 3.1.3.89 | Bacteroides_fragilis_str_3397_T10.RAST.CDS.2110 or Bacteroides_fragilis_str_3397_T10.RAST.CDS.4391 or Bacteroides_fragilis_str_3397_T10.RAST.CDS.4390 or Bacteroides_fragilis_str_3397_T10.RAST.CDS.160 or Bacteroides_fragilis_str_3397_T10.RAST.CDS.6458 or Bacteroides_fragilis_str_3397_T10.RAST.CDS.5561 or Bacteroides_fragilis_str_3397_T10.RAST.CDS.2943 | -
Deoxycytidine Deaminase | Deoxycytidine + H2O + H+ → Deoxyuridine + Ammonium | cytosol | 3.5.4.5 | Bacteroides_fragilis_str_3397_T10.RAST.CDS.5253 | -
5-Nucleotidase (CMP) | CMP + H2O → Cytidine + phosphate | cytosol | 3.1.3.5, 3.1.3.91 | Bacteroides_fragilis_str_3397_T10.RAST.CDS.4390 or Bacteroides_fragilis_str_3397_T10.RAST.CDS.4391 or Bacteroides_fragilis_str_3397_T10.RAST.CDS.2110 or Bacteroides_fragilis_str_3397_T10.RAST.CDS.6458 or Bacteroides_fragilis_str_3397_T10.RAST.CDS.2943 or Bacteroides_fragilis_str_3397_T10.RAST.CDS.5561 or Bacteroides_fragilis_str_3397_T10.RAST.CDS.160 | -
Cytidine Deaminase | Cytidine + H2O + H+ → Ammonium + Uridine | cytosol | 3.5.4.5 | Bacteroides_fragilis_str_3397_T10.RAST.CDS.5253 | -
5-Nucleotidase (dTMP) | dTMP + H2O → phosphate + Thymidine | cytosol | 3.1.3.35, 3.1.3.5, 3.1.3.89 | Bacteroides_fragilis_str_3397_T10.RAST.CDS.4390 or Bacteroides_fragilis_str_3397_T10.RAST.CDS.2110 or Bacteroides_fragilis_str_3397_T10.RAST.CDS.4391 or Bacteroides_fragilis_str_3397_T10.RAST.CDS.6458 or Bacteroides_fragilis_str_3397_T10.RAST.CDS.2943 or Bacteroides_fragilis_str_3397_T10.RAST.CDS.5561 or Bacteroides_fragilis_str_3397_T10.RAST.CDS.160 | -

Subsystem: Pyrimidine catabolism